Pathway: Ascorbate and aldarate metabolism - Thalassospira marina
KEGG pathway thac00053
Organism: Thalassospira marina (Prokaryotes > Bacteria > Alphaproteobacteria > Thalassospira)
The steps and any description are KEGG's general ones. This genome's genes are matched to them by orthology.
Class: Metabolism > Carbohydrate metabolism

UDP-GlcA/GalA biosynthesis, UDP-Glc => UDP-GlcA => UDP-GalA (module M00999, complete in this genome)
(1) UDP-glucose => UDP-glucuronate. UDP-glucose + H2O + 2 NAD+ <=> UDP-glucuronate + 2 NADH + 2 H+ (R00286, EC 1.1.1.22). Catalysed by UDPglucose 6-dehydrogenase: CSC3H3_11615.
(2) UDP-glucuronate <=> UDP-D-galacturonate (R01385, EC 5.1.3.6). Catalysed by UDP-glucuronate 4-epimerase: CSC3H3_14045.

Further reactions
* L-Gulonate <=> L-Gulono-1,4-lactone. L-Gulono-1,4-lactone + H2O <=> L-Gulonate (R02933, EC 3.1.1.17). Catalysed by gluconolactonase: CSC3H3_04570.
* L-Galactose => L-Galactono-1,4-lactone. L-Galactose + NAD+ <=> L-Galactono-1,4-lactone + NADH + H+ (R07675, EC 1.1.1.122). Catalysed by D-threo-aldose 1-dehydrogenase: CSC3H3_21965.
* D-Glucuronolactone <=> D-Glucarate. D-Glucuronolactone + NAD+ + 2 H2O <=> D-Glucarate + NADH + H+ (R02957, EC 1.2.1.3). Catalysed by aldehyde dehydrogenase (NAD+): CSC3H3_09855, CSC3H3_16215, CSC3H3_16395.
* 5-Dehydro-4-deoxy-D-glucarate <=> 2,5-Dioxopentanoate. 5-Dehydro-4-deoxy-D-glucarate <=> 2,5-Dioxopentanoate + H2O + CO2 (R02279, EC 4.2.1.41). Catalysed by 5-dehydro-4-deoxyglucarate dehydratase: kdgD (CSC3H3_18915), kdgD (CSC3H3_22110).
* 2,5-Dioxopentanoate <=> 2-Oxoglutarate. 2,5-Dioxopentanoate + NADP+ + H2O <=> 2-Oxoglutarate + NADPH + H+ (R00264, EC 1.2.1.26, 1.2.1.3). Catalysed by aldehyde dehydrogenase (NAD+): CSC3H3_09855, CSC3H3_16215, CSC3H3_16395; 2,5-dioxopentanoate dehydrogenase: CSC3H3_18640.
* D-Galacturonate => D-Galactaro-1,5-lactone. D-Galacturonate + NAD+ <=> D-Galactaro-1,5-lactone + NADH + H+ (R10841, EC 1.1.1.203). Catalysed by uronate dehydrogenase: CSC3H3_22130.
* L-Arabinonate <=> 2-Dehydro-3-deoxy-L-arabinonate. L-Arabinonate <=> 2-Dehydro-3-deoxy-L-arabinonate + H2O (R02522, EC 4.2.1.25). Catalysed by L-arabonate dehydrase: CSC3H3_12110.

Modules complete in this genome
* UDP-GlcA/GalA biosynthesis, UDP-Glc => UDP-GlcA => UDP-GalA (M00999)
